Alpha-ribazole biosynthesis in Paenibacillus terrae

Class: Nucleoside biosynthesis. Proteins placed by automatic annotation (unreviewed entries).

Sub-pathway: alpha-ribazole from 5,6-dimethylbenzimidazole
Step 1 of 2: nicotinate-nucleotide--dimethylbenzimidazole phosphoribosyltransferase (EC 2.4.2.21). Genes: cobT (QD47_02715, A0A0D7X7T1)
  5,6-dimethylbenzimidazole + nicotinate beta-D-ribonucleotide = alpha-ribazole 5'-phosphate + nicotinate + H(+) [RHEA:11196]
